Organism: Bacteroides ovatus. Proteins placed by automatic annotation (unreviewed entries).

Sub-pathway: D-xylulose 5-phosphate from L-arabinose (bacterial route)
Step 1 of 3: L-arabinose isomerase (EC 5.3.1.4). Genes: araA (F3D66_20200, A0A5M5D586)
  beta-L-arabinopyranose = L-ribulose [RHEA:14821]

Pathway: L-arabinose degradation via L-ribulose (carbohydrate degradation) in Bacteroides ovatus.
